Organism: Photobacterium profundum SS9, genome GCF_000196255.1 (Gammaproteobacteria); 1 of 1 orthologous groups of one pathway present.

- Eda, 2-keto-3-deoxy-6-phosphogluconate aldolase (COG0800; EC 4.1.2.14): PBPR_RS06480 (WP_011218016.1, 210 aa), PBPR_RS19155 (WP_172635998.1, 210 aa), PBPR_RS27160 (WP_011221739.1, 207 aa), PBPR_RS27920 (WP_011221872.1, 208 aa)
  2-dehydro-3-deoxy-6-phospho-D-gluconate = D-glyceraldehyde 3-phosphate + pyruvate

Pathway or system: Entner-Doudoroff pathway.
